Organism: Paenibacillus lutimineralis. Proteins placed by automatic annotation (unreviewed entries).

Sub-pathway: L-glutamate 5-semialdehyde from L-glutamate
Step 1 of 2: glutamate 5-kinase (EC 2.7.2.11). Genes: proB (EI981_10670, A0A3Q9IAL7)
  L-glutamate + ATP = L-glutamyl 5-phosphate + ADP [RHEA:14877]
Step 2 of 2: glutamate-5-semialdehyde dehydrogenase (EC 1.2.1.41). Genes: proA (EI981_10665, A0A3Q9I848)
  L-glutamate 5-semialdehyde + phosphate + NADP(+) = L-glutamyl 5-phosphate + NADPH + H(+) [RHEA:19541]

Sub-pathway: L-proline from L-glutamate 5-semialdehyde
Step 1 of 1: pyrroline-5-carboxylate reductase (EC 1.5.1.2). Genes: proC (EI981_08090, A0A3S9UVR7)
  L-proline + NAD(+) = (S)-1-pyrroline-5-carboxylate + NADH + 2 H(+) [RHEA:14105]
  L-proline + NADP(+) = (S)-1-pyrroline-5-carboxylate + NADPH + 2 H(+) [RHEA:14109]
Step 1 of 1: pyrroline-5-carboxylate reductase (EC 1.5.1.2). Genes: proC (EI981_10660, A0A3Q9IC07)
  L-proline + NADP(+) = (S)-1-pyrroline-5-carboxylate + NADPH + 2 H(+) [RHEA:14109]
  L-proline + NAD(+) = (S)-1-pyrroline-5-carboxylate + NADH + 2 H(+) [RHEA:14105]

Pathway: L-proline biosynthesis (amino-acid biosynthesis) in Paenibacillus lutimineralis.
